Nitrogen metabolism - Carnobacterium sp. 17-4
KEGG pathway crn00910
Organism: Carnobacterium sp. 17-4 (Prokaryotes > Bacteria > Bacilli > Carnobacterium)
Projected from a reference pathway through KEGG orthologs, so not all of it need apply to this organism.
Class: Metabolism > Energy metabolism

[Reactions]
- Carbamoyl phosphate => Carbamate. ATP + Carbamate <=> ADP + Carbamoyl phosphate (R01395, EC 2.7.2.2). Catalysed by carbamate kinase: cpkA (CAR_c17700), arcC (CAR_c19640).
- Ammonia => L-Glutamine. ATP + L-Glutamate + Ammonia <=> ADP + Orthophosphate + L-Glutamine (R00253, EC 6.3.1.2). Catalysed by glutamine synthetase: glnA1 (CAR_c13090), glnA2 (CAR_c13110).
- L-Glutamate <=> Ammonia. L-Glutamate + NADP+ + H2O <=> 2-Oxoglutarate + Ammonia + NADPH + H+ (R00248, EC 1.4.1.4). Catalysed by glutamate dehydrogenase (NADP+): gudB (CAR_c09170).
- CO2 => HCO3-. HCO3- + H+ <=> CO2 + H2O (R10092, EC 4.2.1.1). Catalysed by carbonic anhydrase: CAR_c12200.
